Riboflavin biosynthesis in Methylobacterium radiotolerans JCM 2831

Class: Cofactor biosynthesis. Proteins placed by automatic annotation (unreviewed entries).

Sub-pathway: 2-hydroxy-3-oxobutyl phosphate from D-ribulose 5-phosphate
Step 1 of 1: 3,4-dihydroxy-2-butanone-4-phosphate synthase (EC 4.1.99.12). Genes: ribB (Mrad2831_2755, B1M323)
  D-ribulose 5-phosphate = (2S)-2-hydroxy-3-oxobutyl phosphate + formate + H(+) [RHEA:18457]

Sub-pathway: 5-amino-6-(D-ribitylamino)uracil from GTP
Step 2 of 4: diaminohydroxyphosphoribosylaminopyrimidine deaminase (EC 3.5.4.26); 5-amino-6-(5-phosphoribosylamino)uracil reductase (EC 1.1.1.193). Genes: Mrad2831_3958 (B1LZ90)
  2,5-diamino-6-hydroxy-4-(5-phosphoribosylamino)-pyrimidine + H2O + H(+) = 5-amino-6-(5-phospho-D-ribosylamino)uracil + NH4(+) [RHEA:21868]
  5-amino-6-(5-phospho-D-ribitylamino)uracil + NADP(+) = 5-amino-6-(5-phospho-D-ribosylamino)uracil + NADPH + H(+) [RHEA:17845]
